A KEGG organism pathway
Organism: Luteibacter anthropi (Prokaryotes > Bacteria > other Gammaproteobacteria > Luteibacter)
Genes are placed on KEGG's reference pathway by orthology. The organism may not use every step.

Reactions:
- L-Selenocysteine => L-Alanine + Hydrogen selenide. L-Selenocysteine + Reduced acceptor <=> Hydrogen selenide + L-Alanine + Acceptor (R03599, EC 4.4.1.16). Catalysed by cysteine desulfurase / selenocysteine lyase: KR767_11690.
- Selenate => Adenylyl selenate. ATP + Selenate <=> Diphosphate + Adenylyl selenate (R04929, EC 2.7.7.4). Catalysed by sulfate adenylyltransferase: KR767_07900.
- Se-Methyl-L-selenocysteine => Methaneselenol. Se-Methyl-L-selenocysteine + H2O <=> Pyruvate + Ammonia + Methaneselenol (R09366, EC 4.4.1.1). Catalysed by cystathionine gamma-lyase: KR767_02925.
- L-Selenocysteine => L-Selenocystathionine. O-Phosphorylhomoserine + L-Selenocysteine <=> L-Selenocystathionine + Orthophosphate (R04944, EC 2.5.1.48). Catalysed by cystathionine gamma-synthase: metB (KR767_12085).
- Selenohomocysteine => L-Selenomethionine. Selenohomocysteine + 5-Methyltetrahydropteroyltri-L-glutamate <=> L-Selenomethionine + Tetrahydropteroyltri-L-glutamate (R09365, EC 2.1.1.13, 2.1.1.14). Catalysed by 5-methyltetrahydrofolate--homocysteine methyltransferase: metH (KR767_13375), KR767_13380; 5-methyltetrahydropteroyltriglutamate--homocysteine methyltransferase: KR767_00560.
- L-Selenomethionine => Methaneselenol. L-Selenomethionine + H2O <=> Methaneselenol + Ammonia + 2-Oxobutanoate (R04770, EC 4.4.1.1). Catalysed by cystathionine gamma-lyase: KR767_02925.
- L-Selenomethionine => Selenomethionyl-tRNA(Met). ATP + L-Selenomethionine + tRNA(Met) <=> AMP + Diphosphate + Selenomethionyl-tRNA(Met) (R04773, EC 6.1.1.10). Catalysed by methionyl-tRNA synthetase: metG (KR767_14300).
- L-Selenocysteine => L-Selenocystathionine. O-Succinyl-L-homoserine + L-Selenocysteine <=> L-Selenocystathionine + Succinate (R04946, EC 2.5.1.48). Catalysed by cystathionine gamma-synthase: metB.
- Selenite => Hydrogen selenide. Hydrogen selenide + 3 NADP+ + 3 H2O <=> Selenite + 3 NADPH + 5 H+ (R03596, EC 1.8.1.9). Catalysed by thioredoxin reductase (NADPH): KR767_11780, trxB (KR767_15330).
- Methylselenic acid => Methaneselenol. 2 NADPH + 2 H+ + Methylselenic acid <=> 2 NADP+ + 2 H2O + Methaneselenol (R09372, EC 1.8.1.9). Catalysed by thioredoxin reductase (NADPH): KR767_11780, trxB.

This pathway is Selenocompound metabolism - Luteibacter anthropi.
KEGG pathway lanh00450
Class: Metabolism > Metabolism of other amino acids
